Organism: Deinococcus arenae. Proteins placed by automatic annotation (unreviewed entries).

Member: aldose 1-epimerase (EC 5.1.3.3). Genes: galM (GCM10008956_25190, A0A8H9GW84)
  alpha-D-glucose = beta-D-glucose [RHEA:10264]

Pathway: hexose metabolism (carbohydrate metabolism) in Deinococcus arenae.
